GMP biosynthesis in Rubrobacter tropicus

Class: Purine metabolism. Proteins placed by automatic annotation (unreviewed entries).

Sub-pathway: GMP from XMP (L-Gln route)
Step 1 of 1: GMP synthase (glutamine-hydrolyzing) (EC 6.3.5.2). Genes: guaA (GBA63_06315, A0A6G8Q797)
  XMP + L-glutamine + ATP + H2O = GMP + L-glutamate + AMP + diphosphate + 2 H(+) [RHEA:11680]
